Subunit: MEOX2
Organism: Homo sapiens

Predicted complexes listed under this subunit:
MEOX1, MEOX2 [hu.MAP, hu.MAP2, hu.MAP3]